Ubiquinone biosynthesis in Grimontia sedimenti

Class: Cofactor biosynthesis. Proteins placed by automatic annotation (unreviewed entries).

Member: chorismate lyase (EC 4.1.3.40). Genes: ubiC (G5S52_16225, A0A6M1RMI7)
  chorismate = 4-hydroxybenzoate + pyruvate [RHEA:16505]
Member: 4-hydroxybenzoate polyprenyltransferase (EC 2.5.1.39). Genes: ubiA (G5S52_16230, A0A6M1RNS8)
  all-trans-octaprenyl diphosphate + 4-hydroxybenzoate = 4-hydroxy-3-(all-trans-octaprenyl)benzoate + diphosphate [RHEA:27782]
Member: 2-methoxy-6-polyprenyl-1,4-benzoquinol methylase (EC 2.1.1.201); demethylmenaquinone methyltransferase (EC 2.1.1.163). Genes: ubiE (G5S52_19000, A0A6M1RHA4)
  a 2-methoxy-6-(all-trans-polyprenyl)benzene-1,4-diol + S-adenosyl-L-methionine = a 5-methoxy-2-methyl-3-(all-trans-polyprenyl)benzene-1,4-diol + S-adenosyl-L-homocysteine + H(+) [RHEA:28286]
  a 2-demethylmenaquinol + S-adenosyl-L-methionine = a menaquinol + S-adenosyl-L-homocysteine + H(+) [RHEA:42640]
Member: 3-demethylubiquinol 3-O-methyltransferase (EC 2.1.1.64); 2-polyprenyl-6-hydroxyphenol methylase (EC 2.1.1.222). Genes: ubiG (G5S52_08920, A0A6M1RBT8)
  a 3-demethylubiquinol + S-adenosyl-L-methionine = a ubiquinol + S-adenosyl-L-homocysteine + H(+) [RHEA:44380]
  a 3-(all-trans-polyprenyl)benzene-1,2-diol + S-adenosyl-L-methionine = a 2-methoxy-6-(all-trans-polyprenyl)phenol + S-adenosyl-L-homocysteine + H(+) [RHEA:31411]
Other members. Genes: ubiU (G5S52_17810, A0A6M1RA88), ubiH (G5S52_21395, A0A6M1RCT5), ubiV (G5S52_17815, A0A6M1RGQ0), ubiD (G5S52_17165, A0A6M1RGR4), ubiT (G5S52_17800, A0A6M1RH38), ubiK (G5S52_17040, A0A6M1RIN6), G5S52_21400 (A0A6M1RIU4), ubiB (G5S52_19010, A0A6M1RNX9), G5S52_18505 (A0A6M1RUD7), ubiJ (G5S52_19005, A0A6M1RUL7)
